Organism: Daucus carota
Source: MapMan bin assignment (PLAZA 5.0)

Genes assigned to this bin (2):
- DCAR_006346
- DCAR_012183

MapMan bin: Vesicle trafficking > endocytic trafficking > ESCRT-mediated sorting > VPS4-VTA1 ESCRT-disassembly complex > ATPase component VPS4/SKD1
Identifier: 22.4.1.4.1
Parent bin: Vesicle trafficking > endocytic trafficking > ESCRT-mediated sorting > VPS4-VTA1 ESCRT-disassembly complex
